Urate degradation in Chamaesiphon minutus PCC 6605

Class: Purine metabolism. Proteins placed by automatic annotation (unreviewed entries).

Sub-pathway: (S)-allantoin from urate
Step 3 of 3: 2-oxo-4-hydroxy-4-carboxy-5-ureidoimidazoline decarboxylase (EC 4.1.1.97). Genes: Cha6605_0872 (K9UBW7)
  5-hydroxy-2-oxo-4-ureido-2,5-dihydro-1H-imidazole-5-carboxylate + H(+) = (S)-allantoin + CO2 [RHEA:26301]
